L-valine biosynthesis in Marchantia polymorpha

Class: Amino-acid biosynthesis. Proteins placed by automatic annotation (unreviewed entries).

Sub-pathway: L-valine from pyruvate
Step 1 of 4: acetolactate synthase (EC 2.2.1.6). Genes: MARPO_0088s0092 (A0A2R6WI90)
  2 pyruvate + H(+) = (2S)-2-acetolactate + CO2 [RHEA:25249]
Step 2 of 4: ketol-acid reductoisomerase (NADP(+)) (EC 1.1.1.86); ketol-acid reductoisomerase [NAD(P)(+)] (EC 1.1.1.383). Genes: MARPO_0019s0065 (A0A2R6XEV8)
  (2R)-2,3-dihydroxy-3-methylbutanoate + NADP(+) = (2S)-2-acetolactate + NADPH + H(+) [RHEA:22068]
  (2R,3R)-2,3-dihydroxy-3-methylpentanoate + NADP(+) = (S)-2-ethyl-2-hydroxy-3-oxobutanoate + NADPH + H(+) [RHEA:13493]
Step 3 of 4: dihydroxy-acid dehydratase (EC 4.2.1.9). Genes: MARPO_0044s0128 (A0A2R6X0T1)
  (2R)-2,3-dihydroxy-3-methylbutanoate = 3-methyl-2-oxobutanoate + H2O [RHEA:24809]
  (2R,3R)-2,3-dihydroxy-3-methylpentanoate = (S)-3-methyl-2-oxopentanoate + H2O [RHEA:27694]

Not placed at a step:
Other members. Genes: MARPO_0007s0273 (A0A2R6XP80)
